CTP biosynthesis via de novo pathway in Dyella psychrodurans

Class: Pyrimidine metabolism. Proteins placed by automatic annotation (unreviewed entries).

Sub-pathway: UDP from UMP (UMPK route)
Step 1 of 1: UMP kinase (EC 2.7.4.22). Genes: pyrH (DWU99_06045, A0A370XER4)
  UMP + ATP = UDP + ADP [RHEA:24400]

Sub-pathway: CTP from UDP
Step 2 of 2: CTP synthase (glutamine hydrolyzing) (EC 6.3.4.2). Genes: DWU99_13860 (A0A370X2L4)
  UTP + L-glutamine + ATP + H2O = CTP + L-glutamate + ADP + phosphate + 2 H(+) [RHEA:26426]
Step 2 of 2: CTP synthase (glutamine hydrolyzing) (EC 6.3.4.2). Genes: pyrG (DWU99_01475, A0A370XC54)
  UTP + L-glutamine + ATP + H2O = CTP + L-glutamate + ADP + phosphate + 2 H(+) [RHEA:26426]
  L-glutamine + H2O = L-glutamate + NH4(+) [RHEA:15889]
  UTP + NH4(+) + ATP = CTP + ADP + phosphate + 2 H(+) [RHEA:16597]
